Organism: Herpetosiphon geysericola. Proteins placed by automatic annotation (unreviewed entries).

Sub-pathway: glycine from L-serine
Step 1 of 1: glycine hydroxymethyltransferase (EC 2.1.2.1). Genes: glyA (SE18_05550, A0A0N8GSY0)
  (6R)-5,10-methylene-5,6,7,8-tetrahydrofolate + glycine + H2O = (6S)-5,6,7,8-tetrahydrofolate + L-serine [RHEA:15481]

Pathway: glycine biosynthesis (amino-acid biosynthesis) in Herpetosiphon geysericola.
